Fructose and mannose metabolism - Candidatus Nitrosoglobus terrae
KEGG pathway ntt00051
Organism: Candidatus Nitrosoglobus terrae (Prokaryotes > Bacteria > other Gammaproteobacteria > Nitrosoglobus)
The steps and any description are KEGG's general ones. This genome's genes are matched to them by orthology.
Class: Metabolism > Carbohydrate metabolism

## GDP-Man biosynthesis, Fru-6P => GDP-Man (module M01000, complete in this genome)
Step 1: D-Fructose 6-phosphate <=> D-Mannose 6-phosphate. D-Mannose 6-phosphate <=> D-Fructose 6-phosphate (R00772, EC 5.3.1.8). Catalysed by mannose-1-phosphate guanylyltransferase / mannose-6-phosphate isomerase: TAO_1502.
Step 2: D-Mannose 6-phosphate <=> D-Mannose 1-phosphate (R01818, EC 5.4.2.8). Catalysed by phosphomannomutase / phosphoglucomutase: TAO_0066.
Step 3: D-Mannose 1-phosphate => GDP-mannose. GTP + D-Mannose 1-phosphate <=> Diphosphate + GDP-mannose (R00885, EC 2.7.7.13). Catalysed by mannose-1-phosphate guanylyltransferase / mannose-6-phosphate isomerase: TAO_1502.

## GDP-L-Fuc biosynthesis, GDP-Man => GDP-L-Fuc (module M01016, complete in this genome)
Step 1: GDP-mannose => GDP-4-dehydro-6-deoxy-D-mannose. GDP-mannose <=> GDP-4-dehydro-6-deoxy-D-mannose + H2O (R00888, EC 4.2.1.47). Catalysed by GDPmannose 4,6-dehydratase: TAO_0964.
Step 2: GDP-4-dehydro-6-deoxy-D-mannose => GDP-L-fucose. GDP-L-fucose + NADP+ <=> GDP-4-dehydro-6-deoxy-D-mannose + NADPH + H+ (R05692, EC 1.1.1.271). Catalysed by GDP-L-fucose synthase: TAO_0813.

## Further reactions
- D-Fructose => D-Fructose 6-phosphate. ATP + D-Fructose <=> ADP + D-Fructose 6-phosphate (R00760, EC 2.7.1.4). Catalysed by fructokinase: TAO_0368.
- D-Fructose 6-phosphate => D-Fructose 1,6-bisphosphate. ATP + D-Fructose 6-phosphate <=> ADP + D-Fructose 1,6-bisphosphate (R00756, EC 2.7.1.11). Catalysed by ATP-dependent phosphofructokinase / diphosphate-dependent phosphofructokinase: TAO_0243.
- D-Fructose 1,6-bisphosphate => D-Fructose 6-phosphate. D-Fructose 1,6-bisphosphate + H2O <=> D-Fructose 6-phosphate + Orthophosphate (R00762, EC 3.1.3.11). Catalysed by fructose-1,6-bisphosphatase I: TAO_0005.
- D-Fructose 6-phosphate <=> D-Fructose 1,6-bisphosphate. Diphosphate + D-Fructose 6-phosphate <=> Orthophosphate + D-Fructose 1,6-bisphosphate (R00764, EC 2.7.1.90). Catalysed by ATP-dependent phosphofructokinase / diphosphate-dependent phosphofructokinase: TAO_0243.
- D-Fructose 1,6-bisphosphate <=> D-Glyceraldehyde 3-phosphate. D-Fructose 1,6-bisphosphate <=> Glycerone phosphate + D-Glyceraldehyde 3-phosphate (R01068, EC 4.1.2.13). Catalysed by fructose-bisphosphate aldolase, class II: TAO_0389.
- D-Glyceraldehyde 3-phosphate <=> Glycerone phosphate (R01015, EC 5.3.1.1). Catalysed by triosephosphate isomerase (TIM): TAO_0405.
- D-Fructose => D-Fructose 1-phosphate. ATP + D-Fructose <=> ADP + D-Fructose 1-phosphate (R00866, EC 2.7.1.3). Catalysed by ketohexokinase: TAO_0241.
- D-Fructose 1-phosphate <=> Glycerone phosphate + D-Glyceraldehyde (R02568, EC 4.1.2.13). Catalysed by fructose-bisphosphate aldolase, class II: TAO_0389.
- D-Mannose => D-Mannose 6-phosphate. Protein N(pi)-phospho-L-histidine + D-Mannose <=> Protein histidine + D-Mannose 6-phosphate (R02630, EC 2.7.1.191). Catalysed by mannose PTS system EIIA component: TAO_1627.

## Modules complete in this genome
- GDP-L-Fuc biosynthesis, GDP-Man => GDP-L-Fuc (M01016)
- GDP-Man biosynthesis, Fru-6P => GDP-Man (M01000)
